Naphthalene degradation in Klebsiella pneumoniae ERR2221118
Subsystem of AGORA2 Klebsiella pneumoniae ERR2221118, a genome-scale metabolic model of Klebsiella pneumoniae ERR2221118, version 2.01. It holds 4 reactions and 2 genes.
Reactions are grouped by the subsystem they have in other AGORA2 strains.

reaction | equation | compartment | EC | gene rule | PMID
HSNOOX: salicylate,NADH:oxygen oxidoreductase | 4-Hydroxymethylsalicylate + 2 H+ + NADH + O2 -> 4-Hydroxymethylcatechol + CO2 + H2O + NAD+ | cytoplasm | 1.14.13.1 | ERR2221118.contigs.RAST.CDS.2067 | -
MCREAOOX: salicylate,NADH:oxygen oxidoreductase | 2 H+ + m-Cresotic acid + NADH + O2 -> 4-Methylcatechol + CO2 + H2O + NAD+ | cytoplasm | 1.14.13.1 | ERR2221118.contigs.RAST.CDS.2067 | -
SNCOAT: Acetyl-CoA:acetoacetyl-CoA transferase, alpha subunit (EC 2.8.3.8) | Naphthyl-2-methyl-succinic acid + Succinyl-CoA <-> Naphthyl-2-methyl-succinyl-CoA + Succinate | cytoplasm | 2.8.3.- | ERR2221118.contigs.RAST.CDS.2032 and ERR2221118.contigs.RAST.CDS.2032 | -
SNOOX: salicylate,NADH:oxygen oxidoreductase | 3-Methylsalicylate + 2 H+ + NADH + O2 -> 3-Methylcatechol + CO2 + H2O + NAD+ | cytoplasm | 1.14.13.1 | ERR2221118.contigs.RAST.CDS.2067 | -

Genes: ERR2221118.contigs.RAST.CDS.2067, ERR2221118.contigs.RAST.CDS.2032